A KEGG organism pathway
Organism: Brucella pinnipedialis B2/94 (Prokaryotes > Bacteria > Alphaproteobacteria > Brucella)
Projected from a reference pathway through KEGG orthologs, so not all of it need apply to this organism.

Reaction sequence 1:
(1) Uracil <=> 5,6-Dihydrouracil. 5,6-Dihydrouracil + NAD+ <=> Uracil + NADH + H+ (R00977, EC 1.3.1.1). Catalysed by dihydropyrimidine dehydrogenase (NAD+) subunit PreT: BPI_I318; dihydropyrimidine dehydrogenase (NAD+) subunit PreA: BPI_I317.
(2) 5,6-Dihydrouracil <=> 3-Ureidopropionate. 5,6-Dihydrouracil + H2O <=> 3-Ureidopropionate (R02269, EC 3.5.2.2). Catalysed by dihydropyrimidinase: dht (BPI_I313).
(3) 3-Ureidopropionate => beta-Alanine. 3-Ureidopropionate + H2O <=> beta-Alanine + CO2 + Ammonia (R00905, EC 3.5.1.6). Catalysed by beta-ureidopropionase / N-carbamoyl-L-amino-acid hydrolase: BPI_I314.
(4) New starting compound: Thymine <=> (R)-5,6-Dihydrothymine. (R)-5,6-Dihydrothymine + NAD+ <=> Thymine + NADH + H+ (R11026, EC 1.3.1.1). Catalysed by dihydropyrimidine dehydrogenase (NAD+) subunit PreT: BPI_I318; dihydropyrimidine dehydrogenase (NAD+) subunit PreA: BPI_I317.
(5) (R)-5,6-Dihydrothymine <=> (R)-3-Ureidoisobutyrate. (R)-5,6-Dihydrothymine + H2O <=> (R)-3-Ureidoisobutyrate (R03055, EC 3.5.2.2). Catalysed by dihydropyrimidinase: dht.
(6) (R)-3-Ureidoisobutyrate => (R)-3-Amino-2-methylpropanoate. (R)-3-Ureidoisobutyrate + H2O <=> (R)-3-Amino-2-methylpropanoate + CO2 + Ammonia (R04666, EC 3.5.1.6). Catalysed by beta-ureidopropionase / N-carbamoyl-L-amino-acid hydrolase: BPI_I314.

Reaction sequence 2:
(1) UDP => dUDP. dUDP + Thioredoxin disulfide + H2O <=> Thioredoxin + UDP (R02018, EC 1.17.4.1). Catalysed by ribonucleoside-diphosphate reductase alpha chain: BPI_I1084, nrdE (BPI_II313); ribonucleoside-diphosphate reductase beta chain: nrdF (BPI_II314).
(2) dUDP <=> dUTP. ATP + dUDP <=> ADP + dUTP (R02331, EC 2.7.4.6). Catalysed by nucleoside-diphosphate kinase: ndk (BPI_I725).
(3) dUTP => dUMP. dUTP + H2O <=> dUMP + Diphosphate (R02100, EC 3.6.1.23). Catalysed by dUTP diphosphatase: dut (BPI_I1737).
(4) dUMP => dTMP. dUMP + 5,10-Methylenetetrahydrofolate <=> Dihydrofolate + dTMP (R02101, EC 2.1.1.45). Catalysed by thymidylate synthase: thyA (BPI_I1450).
(5) dTMP => dTDP. ATP + dTMP <=> ADP + dTDP (R02094, EC 2.7.4.9). Catalysed by dTMP kinase: tmk (BPI_I1031).
(6) dTDP <=> dTTP. ATP + dTDP <=> ADP + dTTP (R02093, EC 2.7.4.6). Catalysed by nucleoside-diphosphate kinase: ndk.

Reaction sequence 3:
(1) UMP <=> UDP. ATP + UMP <=> ADP + UDP (R00158, EC 2.7.4.22). Catalysed by uridylate kinase: pyrH (BPI_I1206).
(2) UDP <=> UTP. ATP + UDP <=> ADP + UTP (R00156, EC 2.7.4.6). Catalysed by nucleoside-diphosphate kinase: ndk.
(3) UTP => CTP. ATP + UTP + Ammonia <=> ADP + Orthophosphate + CTP (R00571, EC 6.3.4.2). Catalysed by CTP synthase: pyrG (BPI_I1181). Alternatively: ATP + UTP + L-Glutamine + H2O <=> ADP + Orthophosphate + CTP + L-Glutamate (R00573, EC 6.3.4.2). Catalysed by CTP synthase: pyrG.
(4) CTP <=> CDP. ATP + CDP <=> ADP + CTP (R00570, EC 2.7.4.6). Catalysed by nucleoside-diphosphate kinase: ndk.

Reaction sequence 4:
(1) ADP => dADP. dADP + Thioredoxin disulfide + H2O <=> Thioredoxin + ADP (R02017, EC 1.17.4.1). Catalysed by ribonucleoside-diphosphate reductase alpha chain: BPI_I1084, nrdE; ribonucleoside-diphosphate reductase beta chain: nrdF.
(2) dADP => dATP. ATP + dADP <=> ADP + dATP (R01137, EC 2.7.4.6). Catalysed by nucleoside-diphosphate kinase: ndk.
(3) New starting compound: GDP => dGDP. dGDP + Thioredoxin disulfide + H2O <=> GDP + Thioredoxin (R02019, EC 1.17.4.1). Catalysed by ribonucleoside-diphosphate reductase alpha chain: BPI_I1084, nrdE; ribonucleoside-diphosphate reductase beta chain: nrdF.
(4) dGDP => dGTP. ATP + dGDP <=> ADP + dGTP (R01857, EC 2.7.4.6). Catalysed by nucleoside-diphosphate kinase: ndk.
(5) New starting compound: CDP => dCDP. dCDP + Thioredoxin disulfide + H2O <=> Thioredoxin + CDP (R02024, EC 1.17.4.1). Catalysed by ribonucleoside-diphosphate reductase alpha chain: BPI_I1084, nrdE; ribonucleoside-diphosphate reductase beta chain: nrdF.
(6) dCDP <=> dCTP. ATP + dCDP <=> ADP + dCTP (R02326, EC 2.7.4.6). Catalysed by nucleoside-diphosphate kinase: ndk.
(7) New starting compound: UDP => dUDP. Reaction R02018 (BPI_I1084, nrdE, nrdF), as in step 1 of reaction sequence 2.
(8) dUDP <=> dUTP. Reaction R02331 (ndk), as in step 2 of reaction sequence 2.

Reaction sequence 5:
(1) L-Glutamine => Carbamoyl phosphate. 2 ATP + L-Glutamine + HCO3- + H2O <=> 2 ADP + Orthophosphate + L-Glutamate + Carbamoyl phosphate (R00575, EC 6.3.5.5). Catalysed by carbamoyl-phosphate synthase large subunit: carB (BPI_I1543); carbamoyl-phosphate synthase small subunit: carA (BPI_I1538).
(2) Carbamoyl phosphate => N-Carbamoyl-L-aspartate. Carbamoyl phosphate + L-Aspartate <=> Orthophosphate + N-Carbamoyl-L-aspartate (R01397, EC 2.1.3.2). Catalysed by aspartate carbamoyltransferase catalytic subunit: pyrB (BPI_II653).
(3) N-Carbamoyl-L-aspartate <=> (S)-Dihydroorotate. (S)-Dihydroorotate + H2O <=> N-Carbamoyl-L-aspartate (R01993, EC 3.5.2.3). Catalysed by dihydroorotase: pyrC-1 (BPI_I702), pyrC-2 (BPI_II654).
(4) (S)-Dihydroorotate <=> Orotate. (S)-Dihydroorotate + Quinone <=> Orotate + Hydroquinone (R01868, EC 1.3.5.2). Catalysed by dihydroorotate dehydrogenase: pyrD (BPI_I346).
(5) Orotate + 5-Phospho-alpha-D-ribose 1-diphosphate <=> Orotidine 5'-phosphate. Orotidine 5'-phosphate + Diphosphate <=> Orotate + 5-Phospho-alpha-D-ribose 1-diphosphate (R01870, EC 2.4.2.10). Catalysed by orotate phosphoribosyltransferase: pyrE (BPI_I688).
(6) Orotidine 5'-phosphate => UMP. Orotidine 5'-phosphate <=> UMP + CO2 (R00965, EC 4.1.1.23). Catalysed by orotidine-5'-phosphate decarboxylase: pyrF (BPI_I2186).

Further reactions:
* Uracil => UMP. UMP + Diphosphate <=> Uracil + 5-Phospho-alpha-D-ribose 1-diphosphate (R00966, EC 2.4.2.9). Catalysed by uracil phosphoribosyltransferase: upp (BPI_II1123).
* dUMP => dUDP. ATP + dUMP <=> ADP + dUDP (R02098, EC 2.7.4.9). Catalysed by dTMP kinase: tmk.
* dUMP => Deoxyuridine. dUMP + H2O <=> Deoxyuridine + Orthophosphate (R02102, EC 3.1.3.89). Catalysed by 5'-nucleotidase: BPI_I700.
* dTMP => Thymidine. dTMP + H2O <=> Thymidine + Orthophosphate (R01569, EC 3.1.3.89). Catalysed by 5'-nucleotidase: BPI_I700.
* dTTP => dTMP. dTTP + H2O <=> dTMP + Diphosphate (R11323, EC 3.6.1.9, 3.6.1.-). Catalysed by nucleoside triphosphate diphosphatase: mazG (BPI_I1110); nucleoside triphosphate pyrophosphatase: maf-2 (BPI_I2126), maf-1 (BPI_I280).
* UTP => UMP. UTP + H2O <=> UMP + Diphosphate (R00662, EC 3.6.1.9, 3.6.1.-). Catalysed by nucleoside triphosphate diphosphatase: mazG; nucleoside triphosphate pyrophosphatase: maf-2, maf-1.
* CTP => CMP. CTP + H2O <=> CMP + Diphosphate (R00515, EC 3.6.1.9, 3.6.1.-). Catalysed by nucleoside triphosphate diphosphatase: mazG; nucleoside triphosphate pyrophosphatase: maf-2, maf-1.
* CMP <=> CDP. ATP + CMP <=> ADP + CDP (R00512, EC 2.7.4.25). Catalysed by CMP/dCMP kinase: cmk (BPI_I27).
* dCMP => Deoxycytidine. dCMP + H2O <=> Deoxycytidine + Orthophosphate (R01664, EC 3.1.3.89). Catalysed by 5'-nucleotidase: BPI_I700.
* dCMP <=> dCDP. ATP + dCMP <=> ADP + dCDP (R01665, EC 2.7.4.25). Catalysed by CMP/dCMP kinase: cmk.
* 2'-Deoxy-5-hydroxymethylcytidine-5'-diphosphate => 2'-Deoxy-5-hydroxymethylcytidine-5'-triphosphate. 2'-Deoxy-5-hydroxymethylcytidine-5'-diphosphate + ATP <=> 2'-Deoxy-5-hydroxymethylcytidine-5'-triphosphate + ADP (R00139, EC 2.7.4.6). Catalysed by nucleoside-diphosphate kinase: ndk.
* dCTP => dUTP. dCTP + H2O <=> dUTP + Ammonia (R02325, EC 3.5.4.13). Catalysed by dCTP deaminase: BPI_I341.
* 2',3'-Cyclic UMP => 3'-UMP. 2',3'-Cyclic UMP + H2O <=> 3'-UMP (R03538, EC 3.1.4.16). Catalysed by 2',3'-cyclic-nucleotide 2'-phosphodiesterase: BPI_I1782.
* 2',3'-Cyclic CMP => 3'-CMP. 2',3'-Cyclic CMP + H2O <=> 3'-CMP (R03929, EC 3.1.4.16). Catalysed by 2',3'-cyclic-nucleotide 2'-phosphodiesterase: BPI_I1782.

The pathway described above: Pyrimidine metabolism - Brucella pinnipedialis B2/94
KEGG pathway bpp00240
Class: Metabolism > Nucleotide metabolism

Modules complete in this genome:
* Pyrimidine degradation, uracil => beta-alanine, thymine => 3-aminoisobutanoate (M00046)
* Pyrimidine ribonucleotide biosynthesis, UMP => UDP/UTP,CDP/CTP (M00052)
* Deoxyribonucleotide biosynthesis, ADP/GDP/CDP/UDP => dATP/dGTP/dCTP/dUTP (M00053)
* Pyrimidine deoxyribonucleotide biosynthesis, UDP => dTTP (M00938)
